Cofactor and Prosthetic Group Biosynthesis in Granulicella tundricola MP5ACTX9
Subsystem of EMBL GEMs Granulicella tundricola MP5ACTX9, a genome-scale metabolic model of Granulicella tundricola MP5ACTX9. It holds 117 reactions and 98 genes.
The model file names no subsystems; reactions are grouped by the subsystem or pathway that their identifiers have in BiGG, VMH, KEGG or MetaCyc, so a group may be only a fragment of its pathway.

reaction | equation | compartment | EC | gene rule | PMID
ADCS: 4-amino-4-deoxychorismate synthase | Chorismate + L-Glutamine -> 4-amino-4-deoxychorismate + L-Glutamate | cytosol | 2.6.1.85 | WP_013578767.1 | -
ADCL: 4-aminobenzoate synthase | 4-amino-4-deoxychorismate -> 4-Aminobenzoate + H+ + Pyruvate | cytosol | 4.1.3.38 | WP_013578767.1 or WP_013582034.1 | -
DHPS2: Dihydropteroate synthase | 4-Aminobenzoate + 6-hydroxymethyl-dihydropterin pyrophosphate -> Dihydropteroate + Diphosphate | cytosol | 2.5.1.15 | WP_013581851.1 | -
DHFS: Dihydrofolate synthase | ATP + Dihydropteroate + L-Glutamate -> ADP + 7,8-Dihydrofolate + H+ + Phosphate | cytosol | 6.3.2.17 | WP_013582086.1 | -
DHFR: Dihydrofolate reductase | 7,8-Dihydrofolate + H+ + NADPH <-> NADP+ + 5,6,7,8-Tetrahydrofolate | cytosol | 1.5.1.3 | - | -
DXPS: 1-deoxy-D-xylulose 5-phosphate synthase | Glyceraldehyde 3-phosphate + H+ + Pyruvate -> CO2 + 1-deoxy-D-xylulose 5-phosphate | cytosol | 2.2.1.7 | WP_013581075.1 | -
DXPRIi: 1-deoxy-D-xylulose reductoisomerase | 1-deoxy-D-xylulose 5-phosphate + H+ + NADPH -> 2-C-methyl-D-erythritol 4-phosphate + NADP+ | cytosol | 1.1.1.267 | WP_041596959.1 | -
MEPCT: 2-C-methyl-D-erythritol 4-phosphate cytidylyltransferase | 2-C-methyl-D-erythritol 4-phosphate + CTP + H+ -> 4-(cytidine 5'-diphospho)-2-C-methyl-D-erythritol + Diphosphate | cytosol | 2.7.7.60 | WP_013579474.1 | -
CDPMEK: 4-(cytidine 5'-diphospho)-2-C-methyl-D-erythritol kinase | 4-(cytidine 5'-diphospho)-2-C-methyl-D-erythritol + ATP -> 2-phospho-4-(cytidine 5'-diphospho)-2-C-methyl-D-erythritol + ADP + H+ | cytosol | 2.7.1.148 | WP_013578718.1 | -
MECDPS: 2-C-methyl-D-erythritol 2,4-cyclodiphosphate synthase | 2-phospho-4-(cytidine 5'-diphospho)-2-C-methyl-D-erythritol -> 2-C-methyl-D-erythritol 2,4-cyclodiphosphate + CMP | cytosol | 4.6.1.12 | WP_013579473.1 | -
MECDPDH2: 2C-methyl-D-erythritol 2,4 cyclodiphosphate dehydratase | 2-C-methyl-D-erythritol 2,4-cyclodiphosphate + NADH -> 1-hydroxy-2-methyl-2-(E)-butenyl 4-diphosphate + H2O + NAD+ | cytosol | - | WP_013580115.1 or WP_013581872.1 | -
DMPPS: 1-hydroxy-2-methyl-2-(E)-butenyl 4-diphosphate reductase (dmpp) | H+ + 1-hydroxy-2-methyl-2-(E)-butenyl 4-diphosphate + NADH -> Dimethylallyl diphosphate + H2O + NAD+ | cytosol | 1.17.1.2 | WP_013579963.1 or WP_013581929.1 | -
DMATT: Dimethylallyltranstransferase | Dimethylallyl diphosphate + Isopentenyl diphosphate -> Geranyl diphosphate + Diphosphate | cytosol | 2.5.1.1 | WP_013579430.1 or WP_013580948.1 | -
GRTT: Geranyltranstransferase | Geranyl diphosphate + Isopentenyl diphosphate -> Farnesyl diphosphate + Diphosphate | cytosol | 2.5.1.10 | WP_013579430.1 or WP_013580012.1 or WP_013580948.1 | -
HEMEOS: Heme O synthase | Farnesyl diphosphate + H2O + Protoheme -> Heme O + Diphosphate | cytosol | 2.5.1.- | WP_013580995.1 | -
OCTDPS: Octaprenyl pyrophosphate synthase | Farnesyl diphosphate + 5 Isopentenyl diphosphate -> All-trans-Octaprenyl diphosphate + 5 Diphosphate | cytosol | 2.5.1.90 | WP_013580948.1 | -
DHNAOT4: 1,4-dihydroxy-2-naphthoate octaprenyltransferase | 1,4-Dihydroxy-2-naphthoate + H+ + All-trans-Octaprenyl diphosphate -> 2-Demethylmenaquinol 8 + CO2 + Diphosphate | cytosol | 2.5.1.74 | - | -
AMMQLT8: S-adenosylmethione:2-demthylmenaquinole methyltransferase (menaquinone 8) | 2-Demethylmenaquinol 8 + S-Adenosyl-L-methionine -> S-Adenosyl-L-homocysteine + H+ + Menaquinol 8 | cytosol | 2.1.1.163 | WP_013579532.1 | -
UDCPDPS: Undecaprenyl diphosphate synthase | Farnesyl diphosphate + 8 Isopentenyl diphosphate -> 8 Diphosphate + Undecaprenyl diphosphate | cytosol | 2.5.1, 2.5.1.31, 2.5.1. | WP_013579486.1 | -
IPDPS: 1-hydroxy-2-methyl-2-(E)-butenyl 4-diphosphate reductase (ipdp) | H+ + 1-hydroxy-2-methyl-2-(E)-butenyl 4-diphosphate + NADH -> H2O + Isopentenyl diphosphate + NAD+ | cytosol | 1.17.1.2 | WP_013579963.1 or WP_013581929.1 | -
PDX5PS: Pyridoxine 5'-phosphate synthase | 1-deoxy-D-xylulose 5-phosphate + NAD+ + O-Phospho-4-hydroxy-L-threonine -> CO2 + H+ + 2 H2O + NADH + Pyridoxine 5'-phosphate + Phosphate | cytosol | - | - | -
PDX5POi: Pyridoxine 5'-phosphate oxidase | O2 + Pyridoxine 5'-phosphate -> Hydrogen peroxide + Pyridoxal 5'-phosphate | cytosol | 1.4.3.5 | WP_013580849.1 | -
ALATA_D2: D-alanine transaminase | D-Alanine + Pyridoxal 5'-phosphate -> Pyridoxamine 5'-phosphate + Pyruvate | cytosol | - | WP_013578453.1 | -
HYPOE: Hypothetical enyme | H2O + Pyridoxamine 5'-phosphate -> Phosphate + Pyridoxamine | cytosol | 3.1.3.74 | - | -
PYAM5PO: Pyridoxamine 5'-phosphate oxidase | H2O + O2 + Pyridoxamine 5'-phosphate -> Hydrogen peroxide + Ammonium + Pyridoxal 5'-phosphate | cytosol | 1.4.3.5 | WP_013580849.1 | -
ALATA_L2: Alanine transaminase | L-Alanine + Pyridoxal 5'-phosphate -> Pyridoxamine 5'-phosphate + Pyruvate | cytosol | - | WP_013578453.1 | -
PYDXPP: Pyridoxal 5-phosphate phosphatase | H2O + Pyridoxal 5'-phosphate -> Phosphate + Pyridoxal | cytosol | 3.1.3.74 | WP_013581318.1 | -
PYDXK: Pyridoxal kinase | ATP + Pyridoxal -> ADP + H+ + Pyridoxal 5'-phosphate | cytosol | 2.7.1.35 | - | -
THZPSN: Thiazole phosphate synthesis | ATP + L-Cysteine + 1-deoxy-D-xylulose 5-phosphate + L-Tyrosine -> 4-Methyl-5-(2-phosphoethyl)-thiazole + L-Alanine + AMP + CO2 + H+ + H2O + Diphosphate + 4-Hydroxy-benzyl alcohol | cytosol | - | WP_013579410.1 or WP_013580550.1 or WP_013581197.1 | -
TMPPP: Thiamine-phosphate diphosphorylase | 2-Methyl-4-amino-5-hydroxymethylpyrimidine diphosphate + 4-Methyl-5-(2-phosphoethyl)-thiazole + H+ -> Diphosphate + Thiamin monophosphate | cytosol | 2.5.1.3 | WP_013580252.1 | -
TMPK: Thiamine-phosphate kinase | ATP + Thiamin monophosphate -> ADP + Thiamine diphosphate | cytosol | 2.7.4.16 | WP_013581197.1 | -
THZPSN3: Thiazole phosphate synthesis | ATP + Dehydroglycine + 1-deoxy-D-xylulose 5-phosphate + H+ + IscS with bound sulfur + NADPH -> 4-Methyl-5-(2-phosphoethyl)-thiazole + AMP + CO2 + 2 H2O + IscS sulfur acceptor protein + NADP+ + Diphosphate | cytosol | - | WP_013579378.1 and WP_013580252.1 and WP_013580550.1 and WP_013581203.1 | -
ICYSDS: ISC Cysteine desulfuration | L-Cysteine + IscS sulfur acceptor protein -> L-Alanine + IscS with bound sulfur | cytosol | - | WP_013579378.1 or WP_013581995.1 | -
MOADSUx: MoaD sulfuration (nadh, assumed) | IscS with bound sulfur + MoaD Protein with bound AMP + NADH -> AMP + IscS sulfur acceptor protein + MoaD Protein with thiocarboxylate + NAD+ | cytosol | - | WP_013580974.1 and WP_013581995.1 | -
MPTS: Molybdopterin synthase | Cyclic pyranopterin monophosphate + Cu2+ + 2 MoaD Protein with thiocarboxylate -> 5 H+ + 2 MoaD Protein with carboxylate + Molybdopterin | cytosol | - | WP_013580973.1 and WP_013580974.1 | -
MPTSS: Molybdopterin synthase sulfurylase | ATP + H+ + MoaD Protein with carboxylate -> MoaD Protein with bound AMP + Diphosphate | cytosol | - | - | -
MPTAT: Molybdopterin adenylyltransferase | ATP + H+ + Molybdopterin -> Adenylated molybdopterin + Diphosphate | cytosol | 2.7.7.75 | WP_013581919.1 | -
BMOCOS: Bis-molybdenum cofactor synthase | Molybdenum cofactor + Adenylated molybdopterin -> AMP + Bis-molybdenum cofactor + Cu2+ | cytosol | - | WP_013579226.1 | -
BMOGDS1: Bis-molybdopterin guanine dinucleotide synthase (single GDP) | Bis-molybdenum cofactor + GTP + H+ -> Bis-molybdopterin mono-guanine dinucleotide + Diphosphate | cytosol | - | WP_013580094.1 | -
BMOGDS2: Bis-molybdopterin guanine dinucleotide synthase | Bis-molybdopterin mono-guanine dinucleotide + GTP + H+ -> Bis-molybdopterin guanine dinucleotide + Diphosphate | cytosol | - | WP_013580094.1 | -
MOCOS: Molybdenum cofactor synthase | 2 H+ + Molybdate + Adenylated molybdopterin -> AMP + Cu2+ + H2O + Molybdenum cofactor | cytosol | - | WP_013579226.1 | -
GLUTRS: Glutamyl-tRNA synthetase | ATP + L-Glutamate + TRNA (Glu) -> AMP + L-Glutamyl-tRNA(Glu) + Diphosphate | cytosol | 6.1.1.24 | WP_013579496.1 | -
GLUTRR: Glutamyl-tRNA reductase | L-Glutamyl-tRNA(Glu) + H+ + NADPH -> L-Glutamate 1-semialdehyde + NADP+ + TRNA (Glu) | cytosol | 1.2.1.70 | WP_013580592.1 | -
G1SAT: Glutamate-1-semialdehyde aminotransferase | L-Glutamate 1-semialdehyde <-> 5-Amino-4-oxopentanoate | cytosol | 5.4.3.8 | WP_013581888.1 | -
PPBNGS: Porphobilinogen synthase | 2 5-Amino-4-oxopentanoate -> H+ + 2 H2O + Porphobilinogen | cytosol | 4.2.1.24 | WP_013578437.1 | -
HMBS: Hydroxymethylbilane synthase | H2O + 4 Porphobilinogen -> Hydroxymethylbilane + 4 Ammonium | cytosol | 4.3.1.8 | WP_013580585.1 | -
UPP3S: Uroporphyrinogen-III synthase | Hydroxymethylbilane -> H2O + Uroporphyrinogen III | cytosol | 4.2.1.75 | WP_013579977.1 | -
UPP3MT: Uroporphyrinogen methyltransferase | 2 S-Adenosyl-L-methionine + Uroporphyrinogen III -> 2 S-Adenosyl-L-homocysteine + Dihydrosirohydrochlorin + H+ | cytosol | 2.1.1.107 | WP_013579977.1 or WP_013580457.1 or WP_013580458.1 | -
SHCHD2: Sirohydrochlorin dehydrogenase (NAD) | Dihydrosirohydrochlorin + NAD+ -> H+ + NADH + Sirohydrochlorin | cytosol | 1.3.1.76 | WP_013580457.1 or WP_013580458.1 | -
SHCHF: Sirohydrochlorin ferrochelatase | Fe2+ + Sirohydrochlorin -> 3 H+ + Siroheme | cytosol | 4.99.1.4 | WP_013580457.1 or WP_013580458.1 | -
UPPDC1: Uroporphyrinogen decarboxylase (uroporphyrinogen III) | 4 H+ + Uroporphyrinogen III -> 4 CO2 + Coproporphyrinogen III | cytosol | 4.1.1.37 | WP_013581670.1 | -
CPPPGO: Coproporphyrinogen oxidase (O2 required) | Coproporphyrinogen III + 2 H+ + O2 -> 2 CO2 + 2 H2O + Protoporphyrinogen IX | cytosol | 1.3.3.3 | WP_013580018.1 | -
PPPGO: Protoporphyrinogen oxidase (aerobic) | 1.5 O2 + Protoporphyrinogen IX -> 3 H2O + Protoporphyrin | cytosol | 1.3.3.4 | WP_013579055.1 or WP_013581764.1 | -
FCLT: Ferrochelatase | Fe2+ + Protoporphyrin -> 2 H+ + Protoheme | cytosol | 4.99.1.1 | WP_013581763.1 | -
OHPBAT: O-Phospho-4-hydroxy-L-threonine:2-oxoglutarate aminotransferase | L-Glutamate + 2-Oxo-3-hydroxy-4-phosphobutanoate <-> 2-Oxoglutarate + O-Phospho-4-hydroxy-L-threonine | cytosol | 2.6.1.52 | - | -
4HTHRS: 4-Hydroxy-L-threonine synthase | H2O + O-Phospho-4-hydroxy-L-threonine -> 4-Hydroxy-L-threonine + Phosphate | cytosol | 4.2.3.1 | WP_013581317.1 | -
AMMQT8_2: S-adenosylmethione:2-demethylmenaquinone methyltransferase | 2-Demethylmenaquinone 8 + S-Adenosyl-L-methionine -> S-Adenosyl-L-homocysteine + H+ + Menaquinone 8 | cytosol | - | WP_013578914.1 | -
ASPO4: L-aspartate oxidase | L-Aspartate + Menaquinone 8 -> H+ + Iminoaspartate + Menaquinol 8 | cytosol | - | WP_013579529.1 | -
QULNS: Quinolinate synthase | Dihydroxyacetone phosphate + Iminoaspartate -> 2 H2O + Phosphate + Quinolinate | cytosol | 2.5.1.72 | WP_013579218.1 | -
NNDPR: Nicotinate-nucleotide diphosphorylase (carboxylating) | 2 H+ + 5-Phospho-alpha-D-ribose 1-diphosphate + Quinolinate -> CO2 + Nicotinate D-ribonucleotide + Diphosphate | cytosol | 2.4.2.19 | WP_013581675.1 | -
ASP1DC: Aspartate 1-decarboxylase | L-Aspartate + H+ -> Beta-Alanine + CO2 | cytosol | 4.1.1.15 | WP_013580450.1 | -
PANTS: Pantothenate synthase | Beta-Alanine + ATP + (R)-Pantoate -> AMP + H+ + (R)-Pantothenate + Diphosphate | cytosol | 6.3.2.1 | WP_013578566.1 | -
PNTK: Pantothenate kinase | ATP + (R)-Pantothenate -> D-4'-Phosphopantothenate + ADP + H+ | cytosol | 2.7.1.33 | WP_013579445.1 or WP_013581673.1 | -
PPNCL2: Phosphopantothenate-cysteine ligase | D-4'-Phosphopantothenate + CTP + L-Cysteine -> N-((R)-4-Phosphopantothenoyl)-L-cysteine + CMP + H+ + Diphosphate | cytosol | 6.3.2.5 | WP_013578565.1 | -
PPCDC: Phosphopantothenoylcysteine decarboxylase | N-((R)-4-Phosphopantothenoyl)-L-cysteine + H+ -> CO2 + Pantetheine 4'-phosphate | cytosol | 4.1.1.36 | WP_013578565.1 | -
PTPATi: Pantetheine-phosphate adenylyltransferase | ATP + H+ + Pantetheine 4'-phosphate -> Dephospho-CoA + Diphosphate | cytosol | 2.7.7.3 | WP_041597813.1 | -
DPCOAK: Dephospho-CoA kinase | ATP + Dephospho-CoA -> ADP + CoA + H+ | cytosol | 2.7.1.24 | WP_013578791.1 | -
ASPO3: L-aspartate oxidase | L-Aspartate + Ubiquinone-8 -> H+ + Iminoaspartate + Ubiquinol-8 | cytosol | - | WP_013579529.1 | -
ASPO5: L-aspartate oxidase | L-Aspartate + Fumarate -> H+ + Iminoaspartate + Succinate | cytosol | 1.5.99 | WP_013579529.1 | -
ASPO6: L-aspartate oxidase | L-Aspartate + O2 -> H+ + Hydrogen peroxide + Iminoaspartate | cytosol | 1.4.3.16 | WP_013579529.1 | -
CPMPS: Cyclic pyranopterin monophosphate synthase | GTP + H2O -> Cyclic pyranopterin monophosphate + Diphosphate | cytosol | 4.1.99.18 | (WP_013578769.1 and WP_013579225.1) or (WP_013578946.1 and WP_013579225.1) | -
DB4PS: 3,4-Dihydroxy-2-butanone-4-phosphate synthase | D-Ribulose 5-phosphate -> 3,4-dihydroxy-2-butanone 4-phosphate + Formate + H+ | cytosol | 4.1.99.12 | WP_013579893.1 or WP_013580708.1 | -
RBFSa: Riboflavin synthase | 4-(1-D-Ribitylamino)-5-aminouracil + 3,4-dihydroxy-2-butanone 4-phosphate -> 6,7-Dimethyl-8-(1-D-ribityl)lumazine + 2 H2O + Phosphate | cytosol | 2.5.1.78 | WP_013581302.1 or (WP_013579386.1 and WP_013581302.1) | -
RBFSb: Riboflavin synthase | 2 6,7-Dimethyl-8-(1-D-ribityl)lumazine -> 4-(1-D-Ribitylamino)-5-aminouracil + Riboflavin | cytosol | 2.5.1.9 | WP_013579386.1 or WP_013581302.1 or (WP_013579386.1 and WP_013581302.1) | -
FLVR: Flavin reductase | H+ + NADPH + Riboflavin -> NADP+ + Reduced riboflavin | cytosol | 1.5.1.41 | WP_013579447.1 | -
RBFK: Riboflavin kinase | ATP + Riboflavin -> ADP + FMN + H+ | cytosol | 2.7.1.26 | WP_013581166.1 | -
FMNAT: FMN adenylyltransferase | ATP + FMN + H+ -> FAD + Diphosphate | cytosol | 2.7.7.2 | WP_013581166.1 | -
FMNRx: FMN reductase | FMN + H+ + NADH -> Reduced FMN + NAD+ | cytosol | 1.5.1.42 | WP_013579565.1 | -
DHNCOAS: 1,4-dihydroxy-2-napthoyl-CoA synthase | H+ + O-Succinylbenzoyl-CoA -> 1,4-dihydroxy-2-napthoyl-CoA + H2O | cytosol | - | - | -
DHNCOAT: 1,4-dihydroxy-2-napthoyl-CoA thioesterase | 1,4-dihydroxy-2-napthoyl-CoA + H2O -> CoA + 1,4-Dihydroxy-2-naphthoate + H+ | cytosol | - | WP_013581010.1 | -
DXYLK: 1-Deoxy-D-xylulose kinase | ATP + 1-deoxy-D-xylulose -> ADP + 1-deoxy-D-xylulose 5-phosphate + H+ | cytosol | 2.7.1 | WP_013582223.1 | -
E4PD: Erythrose 4-phosphate dehydrogenase | D-Erythrose 4-phosphate + H2O + NAD+ <-> 4-Phospho-D-erythronate + 2 H+ + NADH | cytosol | 1.2.1.72 | WP_013580610.1 | -
PERD: Erythronate 4-phosphate (4per) dehydrogenase | 4-Phospho-D-erythronate + NAD+ <-> H+ + NADH + 2-Oxo-3-hydroxy-4-phosphobutanoate | cytosol | 1.1.1.290 | WP_041597940.1 | -
GDPDPK: GDP diphosphokinase | ATP + GDP -> AMP + H+ + Guanosine 3',5'-bis(diphosphate) | cytosol | 2.7.6.5 | WP_013582005.1 | -
PPGPPDP: Guanosine-3',5'-bis(diphosphate) 3'-diphosphatase | H2O + Guanosine 3',5'-bis(diphosphate) -> GDP + Diphosphate | cytosol | 3.1.7.2 | WP_013580737.1 | -
GTHOr: Glutathione oxidoreductase | Oxidized glutathione + H+ + NADPH <-> 2 Reduced glutathione + NADP+ | cytosol | 1.8.1.7 | WP_013581004.1 | -
GTHRDHpp: Glutathione hydralase (periplasmic) | Reduced glutathione + H2O -> Cys-Gly + L-Glutamate | periplasm | 3.4.19, 3.4.19.13 | WP_013578730.1 | -
GTPCI: GTP cyclohydrolase I | GTP + H2O -> 2-Amino-4-hydroxy-6-(erythro-1,2,3-trihydroxypropyl)dihydropteridine triphosphate + Formate + H+ | cytosol | 3.5.4.16 | WP_013580067.1 or WP_013580643.1 | -
DNTPPA: Dihydroneopterin triphosphate pyrophosphatase | 2-Amino-4-hydroxy-6-(erythro-1,2,3-trihydroxypropyl)dihydropteridine triphosphate + H2O -> Dihydroneopterin monophosphate + H+ + Diphosphate | cytosol | 3.6.1.67 | WP_013579887.1 or WP_013579931.1 or WP_013580830.1 | -
DNMPPA: Dihydroneopterin monophosphate dephosphorylase | Dihydroneopterin monophosphate + H2O -> Dihydroneopterin + Phosphate | cytosol | 3.6.1.- | WP_013579887.1 | -
DHNPA2r: Dihydroneopterin aldolase reversible | Dihydroneopterin <-> 6-hydroxymethyl dihydropterin + Glycolaldehyde | cytosol | 4.1.2.25 | - | -
HPPK2: 6-hydroxymethyl-dihydropterin pyrophosphokinase | 6-hydroxymethyl dihydropterin + ATP -> 6-hydroxymethyl-dihydropterin pyrophosphate + AMP + H+ | cytosol | 2.7.6.3 | WP_013582025.1 | -
GTPCII2: GTP cyclohydrolase II (25drapp) | GTP + 3 H2O -> 2,5-Diamino-6-(ribosylamino)-4-(3H)-pyrimidinone 5'-phosphate + Formate + 2 H+ + Diphosphate | cytosol | 3.5.4.25 | WP_013579893.1 or WP_013580708.1 | -
DHPPDA2: Diaminohydroxyphosphoribosylaminopryrimidine deaminase (25drapp) | 2,5-Diamino-6-(ribosylamino)-4-(3H)-pyrimidinone 5'-phosphate + H+ + H2O -> 5-Amino-6-(5'-phosphoribosylamino)uracil + Ammonium | cytosol | 3.5.4.26 | WP_013579385.1 | -
APRAUR: 5-amino-6-(5-phosphoribosylamino)uracil reductase | 5-Amino-6-(5'-phosphoribosylamino)uracil + H+ + NADPH -> 5-Amino-6-(5'-phosphoribitylamino)uracil + NADP+ | cytosol | 1.1.1.193 | WP_013579385.1 | -
PMDPHT: Pyrimidine phosphatase | 5-Amino-6-(5'-phosphoribitylamino)uracil + H2O -> 4-(1-D-Ribitylamino)-5-aminouracil + Phosphate | cytosol | 3.1.3.- | - | -
GTPDPK: GTP diphosphokinase | ATP + GTP -> AMP + Guanosine 3'-diphosphate 5'-triphosphate + H+ | cytosol | 2.7.6.5 | WP_013582005.1 | -
GDPTPDP: Guanosine 3'-diphosphate 5'-triphosphate 3'-diphosphatase | Guanosine 3'-diphosphate 5'-triphosphate + H2O -> GTP + Diphosphate | cytosol | 3.1.7.2 | WP_013580737.1 | -
HMPK1: Hydroxymethylpyrimidine kinase (ATP) | 4-Amino-5-hydroxymethyl-2-methylpyrimidine + ATP -> 4-Amino-2-methyl-5-phosphomethylpyrimidine + ADP + H+ | cytosol | 2.7.1.49 | WP_013580552.1 | -
PMPK: Phosphomethylpyrimidine kinase | 4-Amino-2-methyl-5-phosphomethylpyrimidine + ATP -> 2-Methyl-4-amino-5-hydroxymethylpyrimidine diphosphate + ADP | cytosol | 2.7.4.7 | WP_013580552.1 | -
2MAHMP: 2-Methyl-4-amino-5-hydroxymethylpyrimidine diphosphatase | 2-Methyl-4-amino-5-hydroxymethylpyrimidine diphosphate + H2O -> 4-Amino-2-methyl-5-phosphomethylpyrimidine + H+ + Phosphate | cytosol | - | WP_013581318.1 | -
ICHORS: Isochorismate synthase | Chorismate <-> Isochorismate | cytosol | 5.4.4.2 | - | -
ICHORT: Isochorismatase | H2O + Isochorismate -> 2,3-Dihydro-2,3-dihydroxybenzoate + Pyruvate | cytosol | 3.3.2.1 | WP_041597453.1 | -
DHBD: 2,3-dihydro-2,3-dihydroxybenzoate dehydrogenase | 2,3-Dihydro-2,3-dihydroxybenzoate + NAD+ <-> 2,3-Dihydroxybenzoate + H+ + NADH | cytosol | 1.3.1.28 | WP_013579451.1 | -
DHBS: 2,3-dihydroxybenzoate adenylate synthase | 2,3-Dihydroxybenzoate + ATP + H+ -> (2,3-Dihydroxybenzoyl)adenylate + Diphosphate | cytosol | 2.7.7.58 | - | -
ENTCS: Enterochelin synthase | 3 (2,3-Dihydroxybenzoyl)adenylate + 3 L-seryl-AMP -> 6 AMP + Enterochelin + 9 H+ | cytosol | - | WP_013579845.1 | -
MOHMT: 3-methyl-2-oxobutanoate hydroxymethyltransferase | 3-Methyl-2-oxobutanoate + H2O + 5,10-Methylenetetrahydrofolate -> 2-Dehydropantoate + 5,6,7,8-Tetrahydrofolate | cytosol | 2.1.2.11 | WP_013578567.1 | -
DPR: 2-dehydropantoate 2-reductase | 2-Dehydropantoate + H+ + NADPH -> NADP+ + (R)-Pantoate | cytosol | 1.1.1.169 | WP_013581106.1 or WP_013582003.1 | -
NADDP: NAD diphosphatase | H2O + NAD+ -> AMP + 2 H+ + NMN | cytosol | 3.6.1.9 | WP_013581916.1 | -
NMNAT: Nicotinamide-nucleotide adenylyltransferase | ATP + H+ + NMN -> NAD+ + Diphosphate | cytosol | 2.7.7.18 | WP_013582050.1 | -
NADK: NAD kinase | ATP + NAD+ -> ADP + H+ + NADP+ | cytosol | 2.7.1.23 | WP_013580718.1 | -
NADN: NAD nucleosidase | H2O + NAD+ -> ADPribose + H+ + Nicotinamide | cytosol | 3.5.1.- | - | -
NNAM: Nicotinamidase | H2O + Nicotinamide -> Nicotinate + Ammonium | cytosol | 3.5.1.19 | WP_013579490.1 or WP_041597453.1 | -
NAMNPP: Nicotinic acid mononucleotide pyrophosphorylase | ATP + H2O + Nicotinate + 5-Phospho-alpha-D-ribose 1-diphosphate -> ADP + Nicotinate D-ribonucleotide + Phosphate + Diphosphate | cytosol | 6.3.4.21 | WP_013579441.1 | -
SERASr: (L-seryl)adenylate synthase | ATP + H+ + L-Serine <-> Diphosphate + L-seryl-AMP | cytosol | - | WP_013580224.1 | -
TYRL: Tyrosine lyase | S-Adenosyl-L-methionine + NADPH + L-Tyrosine -> P-Cresol + 5'-Deoxyadenosine + Dehydroglycine + H+ + L-Methionine + NADP+ | cytosol | 4.1.99.19 | WP_013580746.1 | -
5DOAN: 5'-deoxyadenosine nuclosidase | 5'-Deoxyadenosine + H2O -> 5'-deoxyribose + Adenine | cytosol | - | - | -

Genes: WP_013581318.1, WP_013581317.1, WP_013578767.1, WP_013582034.1, WP_013578453.1, WP_013579532.1, WP_013578914.1, WP_013579385.1, WP_013580450.1, WP_013579529.1, WP_013579226.1, WP_013580094.1, WP_013578718.1, WP_013578769.1, WP_013579225.1, WP_013578946.1, WP_013580018.1, WP_013579893.1, WP_013580708.1, WP_013579451.1, WP_013582086.1, WP_013581010.1, WP_013581851.1, WP_013579430.1, WP_013580948.1, WP_013579963.1, WP_013581929.1, WP_013579887.1, WP_013579931.1, WP_013580830.1, WP_013578791.1, WP_013581106.1, WP_013582003.1, WP_041596959.1, WP_013581075.1, WP_013582223.1, WP_013580610.1, WP_013579845.1, WP_013581763.1, WP_013579447.1, WP_013581166.1, WP_013579565.1, WP_013581888.1, WP_013582005.1, WP_013580737.1, WP_013580592.1, WP_013579496.1, WP_013580012.1, WP_013581004.1, WP_013578730.1, WP_013580067.1, WP_013580643.1, WP_013580995.1, WP_013580585.1, WP_013580552.1, WP_013582025.1, WP_041597453.1, WP_013579378.1, WP_013581995.1, WP_013580115.1, WP_013581872.1, WP_013579473.1, WP_013579474.1, WP_013580974.1, WP_013578567.1, WP_013581919.1, WP_013580973.1, WP_013581916.1, WP_013580718.1, WP_013579441.1, WP_013582050.1, WP_013579490.1, WP_013581675.1, WP_013578566.1, WP_013580849.1, WP_041597940.1, WP_013579445.1, WP_013581673.1, WP_013578437.1, WP_013578565.1, WP_013579055.1, WP_013581764.1, WP_041597813.1, WP_013579218.1, WP_013581302.1, WP_013579386.1, WP_013580224.1, WP_013580457.1, WP_013580458.1, WP_013579410.1, WP_013580550.1, WP_013581197.1, WP_013580252.1, WP_013581203.1, WP_013580746.1, WP_013579486.1, WP_013579977.1, WP_013581670.1